One subsystem of AGORA2 Alcaligenes faecalis subsp faecalis NBRC 13111, a genome-scale metabolic model of Alcaligenes faecalis subsp faecalis NBRC 13111, version 2.01: 16 reactions and 22 genes.

- 2-Hydroxybutyrate + NAD+ <=> 2-Oxobutanoate + H+ + NADH in the cytosol. 2-Hydroxybutyrate:NAD+ Oxidoreductase (EC 1.1.1.27), encoded by g.239717.CDS.1151 or g.239717.CDS.1438 or g.239717.CDS.1861 or g.239717.CDS.2935. Rhea 36374; KEGG R01000; MetaNetX MNXR94796.
- 3-hydroxypropionate + NAD+ <=> H+ + 3-oxopropanoate + NADH in the cytosol. 3-Hydroxypropionate Dehydrogenase (EC 1.1.1.59), encoded by g.239717.CDS.332. MetaNetX MNXR161.
- CoA + 3-oxopropanoate + NADP+ <=> H+ + Malonyl-CoA + NADPH in the cytosol. 3-Oxopropanoate:NADP+ oxidoreductase (decarboxylating, CoA-acetylating), encoded by g.239717.CDS.502. MetaNetX MNXR8994.
- Malonyl-CoA + Pyruvate <=> Acetyl-CoA + Oxaloacetate in the cytosol. Malonyl CoA pyruvate carboxytransferase, encoded by g.239717.CDS.410. MetaNetX MNXR14578.
- H2O + Oxaloacetate + Propanoyl-CoA => 2-methylcitrate(3-) + CoA + H+ in the cytosol. 2-Methylcitrate Synthase (EC 2.3.3.5), encoded by g.239717.CDS.1791. Rhea 23783; KEGG R00931; MetaNetX MNXR101417.
- 2-methylcitrate(3-) => (Z)-but-2-ene-1,2,3-tricarboxylate + H2O in the cytosol. 2-methylcitrate dehydratase (EC 4.2.1.79), no gene assigned. MetaNetX MNXR33677.
- (Z)-but-2-ene-1,2,3-tricarboxylate + H2O <=> (2S,3R)-3-hydroxybutane-1,2,3-tricarboxylate in the cytosol. 2-Methylisocitrate Dehydratase (EC 4.2.1.99), no gene assigned. MetaNetX MNXR3548.
- (2S,3R)-3-hydroxybutane-1,2,3-tricarboxylate <=> Pyruvate + Succinate in the cytosol. methylisocitrate lyase (EC 4.1.3.30), encoded by g.239717.CDS.1264. MetaNetX MNXR3442.
- (S)-methylmalonyl-CoA(5-) + Pyruvate <=> Oxaloacetate + Propanoyl-CoA in the cytosol. S 2 Methyl 3 oxopropanoyl CoA pyruvate carboxyltransferase, encoded by g.239717.CDS.410. MetaNetX MNXR84576.
- phosphate + Propanoyl-CoA => CoA + Propanoyl phosphate in the cytosol. Phosphate acetyltransferase (EC 2.3.1.8), encoded by g.239717.CDS.3606. MetaNetX MNXR4501.
- ADP + Propanoyl phosphate <=> ATP + Propionate in the cytosol. Propionate kinase (EC 2.7.2.1), encoded by g.239717.CDS.3004. MetaNetX MNXR4375.
- ATP + CoA + Propionate => ADP + phosphate + Propanoyl-CoA in the cytosol. Acetate Coenzyme A Ligase (ADP-Forming) (EC 6.2.1.13), encoded by unknown gene and (g.239717.CDS.1990 or g.239717.CDS.1343). MetaNetX MNXR95221.
- Acetoacetate + ATP + CoA => Acetoacetyl-CoA + AMP + Diphosphate in the cytosol. Acetoacetyl Coenzyme A:Acetate Coa-Transferase (EC 6.2.1.16), encoded by (g.239717.CDS.3276 or g.239717.CDS.1290 or g.239717.CDS.2971 or g.239717.CDS.1823 or g.239717.CDS.2094 or g.239717.CDS.1003) and unknown gene. Rhea 16120; KEGG R01357; MetaNetX MNXR95136.
- Succinyl-CoA <=> (R)-methylmalonyl-CoA(5-) in the cytosol. Methylmalonyl-CoA mutase (EC 5.4.99.2), no gene assigned. MetaNetX MNXR3604.
- (R)-methylmalonyl-CoA(5-) <=> (S)-methylmalonyl-CoA(5-) in the cytosol. methylmalonyl-CoA epimerase (EC 5.1.99.1), encoded by g.239717.CDS.132 or g.239717.CDS.3131. MetaNetX MNXR83385.
- H2O + (S)-methylmalonyl-CoA(5-) <=> Methylmalonate + CoA + H+ in the cytosol. (S)-Methylmalonyl-CoA hydrolase, encoded by g.239717.CDS.1027. MetaNetX MNXR84987.

Subsystem: Propanoate metabolism